Peptidoglycan biosynthesis in Chroogloeocystis siderophila 5.2 s.c.1

Class: Cell wall biogenesis. Proteins placed by automatic annotation (unreviewed entries).

Member: D-alanine--D-alanine ligase (EC 6.3.2.4). Genes: ddl (NIES1031_11875, A0A1U7HS63)
  2 D-alanine + ATP = D-alanyl-D-alanine + ADP + phosphate + H(+) [RHEA:11224]
Member: UDP-N-acetylmuramate dehydrogenase (EC 1.3.1.98). Genes: murB (NIES1031_13725, A0A1U7HPG1)
  UDP-N-acetyl-alpha-D-muramate + NADP(+) = UDP-N-acetyl-3-O-(1-carboxyvinyl)-alpha-D-glucosamine + NADPH + H(+) [RHEA:12248]
Member: glutamate racemase (EC 5.1.1.3). Genes: murI (NIES1031_19320, A0A1U7HH77)
  L-glutamate = D-glutamate [RHEA:12813]
Member: UDP-N-acetylmuramoyl-L-alanine--D-glutamate ligase (EC 6.3.2.9). Genes: murD (NIES1031_08410, A0A1U7HUQ6)
  UDP-N-acetyl-alpha-D-muramoyl-L-alanine + D-glutamate + ATP = UDP-N-acetyl-alpha-D-muramoyl-L-alanyl-D-glutamate + ADP + phosphate + H(+) [RHEA:16429]
Member: UDP-N-acetylglucosamine 1-carboxyvinyltransferase (EC 2.5.1.7). Genes: murA (NIES1031_01945, A0A1U7HYL1)
  phosphoenolpyruvate + UDP-N-acetyl-alpha-D-glucosamine = UDP-N-acetyl-3-O-(1-carboxyvinyl)-alpha-D-glucosamine + phosphate [RHEA:18681]
Member: UDP-N-acetylmuramate--L-alanine ligase (EC 6.3.2.8). Genes: murC (NIES1031_13720, A0A1U7HPH0)
  UDP-N-acetyl-alpha-D-muramate + L-alanine + ATP = UDP-N-acetyl-alpha-D-muramoyl-L-alanine + ADP + phosphate + H(+) [RHEA:23372]
Member: UDP-N-acetylmuramoyl-L-alanyl-D-glutamate--2,6-diaminopimelate ligase (EC 6.3.2.13). Genes: murE (NIES1031_20725, A0A1U7HEU6)
  UDP-N-acetyl-alpha-D-muramoyl-L-alanyl-D-glutamate + meso-2,6-diaminopimelate + ATP = UDP-N-acetyl-alpha-D-muramoyl-L-alanyl-gamma-D-glutamyl-meso-2,6-diaminopimelate + ADP + phosphate + H(+) [RHEA:23676]
Member: peptidoglycan glycosyltransferase (EC 2.4.99.28). Genes: rodA (NIES1031_01220, A0A1U7HZZ5)
  [GlcNAc-(1->4)-Mur2Ac(oyl-L-Ala-gamma-D-Glu-L-Lys-D-Ala-D-Ala)](n)-di-trans,octa-cis-undecaprenyl diphosphate + beta-D-GlcNAc-(1->4)-Mur2Ac(oyl-L-Ala-gamma-D-Glu-L-Lys-D-Ala-D-Ala)-di-trans,octa-cis-undecaprenyl diphosphate = [GlcNAc-(1->4)-Mur2Ac(oyl-L-Ala-gamma-D-Glu-L-Lys-D-Ala-D-Ala)](n+1)-di-trans,octa-cis-undecaprenyl diphosphate + di-trans,octa-cis-undecaprenyl diphosphate + H(+) [RHEA:23708]
Member: UDP-N-acetylmuramoyl-tripeptide--D-alanyl-D-alanine ligase (EC 6.3.2.10). Genes: murF (NIES1031_08490, A0A1U7HUR8)
  D-alanyl-D-alanine + UDP-N-acetyl-alpha-D-muramoyl-L-alanyl-gamma-D-glutamyl-meso-2,6-diaminopimelate + ATP = UDP-N-acetyl-alpha-D-muramoyl-L-alanyl-gamma-D-glutamyl-meso-2,6-diaminopimeloyl-D-alanyl-D-alanine + ADP + phosphate + H(+) [RHEA:28374]
Member: phospho-N-acetylmuramoyl-pentapeptide-transferase (EC 2.7.8.13). Genes: mraY (NIES1031_12370, A0A1U7HQI0)
  UDP-N-acetyl-alpha-D-muramoyl-L-alanyl-gamma-D-glutamyl-meso-2,6-diaminopimeloyl-D-alanyl-D-alanine + di-trans,octa-cis-undecaprenyl phosphate = di-trans,octa-cis-undecaprenyl diphospho-N-acetyl-alpha-D-muramoyl-L-alanyl-D-glutamyl-meso-2,6-diaminopimeloyl-D-alanyl-D-alanine + UMP [RHEA:28386]
Member: undecaprenyldiphospho-muramoylpentapeptide beta-N-acetylglucosaminyltransferase (EC 2.4.1.227). Genes: murG (NIES1031_17255, A0A1U7HKG4)
  di-trans,octa-cis-undecaprenyl diphospho-N-acetyl-alpha-D-muramoyl-L-alanyl-D-glutamyl-meso-2,6-diaminopimeloyl-D-alanyl-D-alanine + UDP-N-acetyl-alpha-D-glucosamine = di-trans,octa-cis-undecaprenyl diphospho-[N-acetyl-alpha-D-glucosaminyl-(1->4)]-N-acetyl-alpha-D-muramoyl-L-alanyl-D-glutamyl-meso-2,6-diaminopimeloyl-D-alanyl-D-alanine + UDP + H(+) [RHEA:31227]
Member: lipid II isoglutaminyl synthase (glutamine-hydrolyzing) (EC 6.3.5.13); glutaminase (EC 3.5.1.2). Genes: gatD (NIES1031_19650, A0A1U7HGJ5)
  beta-D-GlcNAc-(1->4)-Mur2Ac(oyl-L-Ala-gamma-D-Glu-L-Lys-D-Ala-D-Ala)-di-trans,octa-cis-undecaprenyl diphosphate + L-glutamine + ATP + H2O = beta-D-GlcNAc-(1->4)-Mur2Ac(oyl-L-Ala-D-isoglutaminyl-L-Lys-D-Ala-D-Ala)-di-trans,octa-cis-undecaprenyl diphosphate + L-glutamate + ADP + phosphate + H(+) [RHEA:57928]
  L-glutamine + H2O = L-glutamate + NH4(+) [RHEA:15889]
Member: lipid II isoglutaminyl synthase (glutamine-hydrolyzing) (EC 6.3.5.13). Genes: murT (NIES1031_19645, A0A1U7HGN0)
  beta-D-GlcNAc-(1->4)-Mur2Ac(oyl-L-Ala-gamma-D-Glu-L-Lys-D-Ala-D-Ala)-di-trans,octa-cis-undecaprenyl diphosphate + L-glutamine + ATP + H2O = beta-D-GlcNAc-(1->4)-Mur2Ac(oyl-L-Ala-D-isoglutaminyl-L-Lys-D-Ala-D-Ala)-di-trans,octa-cis-undecaprenyl diphosphate + L-glutamate + ADP + phosphate + H(+) [RHEA:57928]
  beta-D-GlcNAc-(1->4)-Mur2Ac(oyl-L-Ala-gamma-D-Glu-L-Lys-D-Ala-D-Ala)-di-trans,octa-cis-undecaprenyl diphosphate + ATP = beta-D-GlcNAc-(1->4)-Mur2Ac(oyl-L-Ala-gamma-D-O-P-Glu-L-Lys-D-Ala-D-Ala)-di-trans,octa-cis-undecaprenyl diphosphate + ADP [RHEA:59488]
  beta-D-GlcNAc-(1->4)-Mur2Ac(oyl-L-Ala-gamma-D-O-P-Glu-L-Lys-D-Ala-D-Ala)-di-trans,octa-cis-undecaprenyl diphosphate + NH4(+) = beta-D-GlcNAc-(1->4)-Mur2Ac(oyl-L-Ala-D-isoglutaminyl-L-Lys-D-Ala-D-Ala)-di-trans,octa-cis-undecaprenyl diphosphate + phosphate + H(+) [RHEA:57932]
Other members. Genes: NIES1031_15935 (A0A1U7HL35), murJ (NIES1031_15880, A0A1U7HL43)
